Pathway: Peptidoglycan biosynthesis - Saccharobesus litoralis
KEGG pathway cate00550
Organism: Saccharobesus litoralis (Prokaryotes > Bacteria > other Gammaproteobacteria > Saccharobesus)
Genes are placed on KEGG's reference pathway by orthology. The organism may not use every step.
Class: Metabolism > Glycan biosynthesis and metabolism

Peptidoglycan is a macromolecule made of long aminosugar strands cross-linked by short peptides. It forms the cell wall in bacteria surrounding the cytoplasmic membrane. The glycan strands are typically comprised of repeating N-acetylglucosamine (GlcNAc) and N-acetylmuramic acid (MurNAc) disaccharides. Each MurNAc is linked to a peptide of three to five amino acid residues. Disaccharide subunits are first assembled on the cytoplasmic side of the bacterial membrane on a polyisoprenoid anchor (lipid I and II). Polymerization of disaccharide subunits by transglycosylases and cross-linking of glycan strands by transpeptidases occur on the other side of the membrane. Bacterial cell wall biosynthesis inhibitors form a major class of antibiotics.

Reactions
- UDP-N-acetyl-alpha-D-glucosamine => UDP-N-acetyl-3-(1-carboxyvinyl)-D-glucosamine. Phosphoenolpyruvate + UDP-N-acetyl-alpha-D-glucosamine <=> UDP-N-acetyl-3-(1-carboxyvinyl)-D-glucosamine + Orthophosphate (R00660, EC 2.5.1.7). Catalysed by UDP-N-acetylglucosamine 1-carboxyvinyltransferase: murA (C2869_20560).
- UDP-N-acetyl-3-(1-carboxyvinyl)-D-glucosamine => UDP-N-acetylmuramate. UDP-N-acetylmuramate + NAD+ <=> UDP-N-acetyl-3-(1-carboxyvinyl)-D-glucosamine + NADH + H+ (R03191, EC 1.3.1.98). Catalysed by UDP-N-acetylmuramate dehydrogenase: C2869_09830.
- UDP-N-acetylmuramate => UDP-N-acetylmuramoyl-L-alanine. ATP + UDP-N-acetylmuramate + L-Alanine <=> ADP + Orthophosphate + UDP-N-acetylmuramoyl-L-alanine (R03193, EC 6.3.2.8). Catalysed by UDP-N-acetylmuramate--alanine ligase: C2869_21100.
- UDP-N-acetylmuramoyl-L-alanine => UDP-N-acetylmuramoyl-L-alanyl-D-glutamate. ATP + UDP-N-acetylmuramoyl-L-alanine + D-Glutamate <=> ADP + Orthophosphate + UDP-N-acetylmuramoyl-L-alanyl-D-glutamate (R02783, EC 6.3.2.9). Catalysed by UDP-N-acetylmuramoylalanine--D-glutamate ligase: murD (C2869_21115).
- UDP-N-acetylmuramoyl-L-alanyl-gamma-D-glutamyl-L-lysine + D-Alanyl-D-alanine => UDPMurNAc(oyl-L-Ala-D-gamma-Glu-L-Lys-D-Ala-D-Ala). ATP + UDP-N-acetylmuramoyl-L-alanyl-gamma-D-glutamyl-L-lysine + D-Alanyl-D-alanine <=> ADP + Orthophosphate + UDPMurNAc(oyl-L-Ala-D-gamma-Glu-L-Lys-D-Ala-D-Ala) (R04573, EC 6.3.2.10). Catalysed by UDP-N-acetylmuramoyl-tripeptide--D-alanyl-D-alanine ligase: murF (C2869_21125).
- UDPMurNAc(oyl-L-Ala-D-gamma-Glu-L-Lys-D-Ala-D-Ala) + di-trans,poly-cis-Undecaprenyl phosphate => MurAc(oyl-L-Ala-D-gamma-Glu-L-Lys-D-Ala-D-Ala)-diphospho-undecaprenol. UDPMurNAc(oyl-L-Ala-D-gamma-Glu-L-Lys-D-Ala-D-Ala) + di-trans,poly-cis-Undecaprenyl phosphate <=> UMP + MurAc(oyl-L-Ala-D-gamma-Glu-L-Lys-D-Ala-D-Ala)-diphospho-undecaprenol (R05629, EC 2.7.8.13). Catalysed by phospho-N-acetylmuramoyl-pentapeptide-transferase: C2869_21120.
- MurAc(oyl-L-Ala-D-gamma-Glu-L-Lys-D-Ala-D-Ala)-diphospho-undecaprenol => Undecaprenyl-diphospho-N-acetylmuramoyl-(N-acetylglucosamine)-L-alanyl-gamma-D-glutamyl-L-lysyl-D-alanyl-D-alanine. MurAc(oyl-L-Ala-D-gamma-Glu-L-Lys-D-Ala-D-Ala)-diphospho-undecaprenol + UDP-N-acetyl-alpha-D-glucosamine <=> Undecaprenyl-diphospho-N-acetylmuramoyl-(N-acetylglucosamine)-L-alanyl-gamma-D-glutamyl-L-lysyl-D-alanyl-D-alanine + UDP (R05662, EC 2.4.1.227). Catalysed by UDP-N-acetylglucosamine--N-acetylmuramyl-(pentapeptide) pyrophosphoryl-undecaprenol N-acetylglucosamine transferase: murG (C2869_21105).
- UDP-N-acetylmuramoyl-L-alanyl-D-glutamate => UDP-N-acetylmuramoyl-L-alanyl-gamma-D-glutamyl-meso-2,6-diaminopimelate. ATP + UDP-N-acetylmuramoyl-L-alanyl-D-glutamate + meso-2,6-Diaminoheptanedioate <=> ADP + Orthophosphate + UDP-N-acetylmuramoyl-L-alanyl-gamma-D-glutamyl-meso-2,6-diaminopimelate (R02788, EC 6.3.2.13). Catalysed by UDP-N-acetylmuramoyl-L-alanyl-D-glutamate--2,6-diaminopimelate ligase: C2869_21130.
- UDP-N-acetylmuramoyl-L-alanyl-gamma-D-glutamyl-meso-2,6-diaminopimelate + D-Alanyl-D-alanine => UDP-N-acetylmuramoyl-L-alanyl-D-glutamyl-6-carboxy-L-lysyl-D-alanyl-D-alanine. ATP + UDP-N-acetylmuramoyl-L-alanyl-gamma-D-glutamyl-meso-2,6-diaminopimelate + D-Alanyl-D-alanine <=> ADP + Orthophosphate + UDP-N-acetylmuramoyl-L-alanyl-D-glutamyl-6-carboxy-L-lysyl-D-alanyl-D-alanine (R04617, EC 6.3.2.10). Catalysed by UDP-N-acetylmuramoyl-tripeptide--D-alanyl-D-alanine ligase: murF.
- UDP-N-acetylmuramoyl-L-alanyl-D-glutamyl-6-carboxy-L-lysyl-D-alanyl-D-alanine + di-trans,poly-cis-Undecaprenyl phosphate => Undecaprenyl-diphospho-N-acetylmuramoyl-L-alanyl-D-glutamyl-meso-2,6-diaminopimeloyl-D-alanyl-D-alanine. UDP-N-acetylmuramoyl-L-alanyl-D-glutamyl-6-carboxy-L-lysyl-D-alanyl-D-alanine + di-trans,poly-cis-Undecaprenyl phosphate <=> UMP + Undecaprenyl-diphospho-N-acetylmuramoyl-L-alanyl-D-glutamyl-meso-2,6-diaminopimeloyl-D-alanyl-D-alanine (R05630, EC 2.7.8.13). Catalysed by phospho-N-acetylmuramoyl-pentapeptide-transferase: C2869_21120.
- Undecaprenyl-diphospho-N-acetylmuramoyl-L-alanyl-D-glutamyl-meso-2,6-diaminopimeloyl-D-alanyl-D-alanine => Undecaprenyl-diphospho-N-acetylmuramoyl-(N-acetylglucosamine)-L-alanyl-D-glutamyl-meso-2,6-diaminopimeloyl-D-alanyl-D-alanine. Undecaprenyl-diphospho-N-acetylmuramoyl-L-alanyl-D-glutamyl-meso-2,6-diaminopimeloyl-D-alanyl-D-alanine + UDP-N-acetyl-alpha-D-glucosamine <=> Undecaprenyl-diphospho-N-acetylmuramoyl-(N-acetylglucosamine)-L-alanyl-D-glutamyl-meso-2,6-diaminopimeloyl-D-alanyl-D-alanine + UDP (R05032, EC 2.4.1.227). Catalysed by UDP-N-acetylglucosamine--N-acetylmuramyl-(pentapeptide) pyrophosphoryl-undecaprenol N-acetylglucosamine transferase: murG.
- UDP-N-acetyl-3-(1-carboxyvinyl)-D-glucosamine => UDP-N-acetylmuramate. UDP-N-acetylmuramate + NADP+ <=> UDP-N-acetyl-3-(1-carboxyvinyl)-D-glucosamine + NADPH + H+ (R03192, EC 1.3.1.98). Catalysed by UDP-N-acetylmuramate dehydrogenase: C2869_09830.
- D-Alanine <=> D-Alanyl-D-alanine. ATP + 2 D-Alanine <=> ADP + Orthophosphate + D-Alanyl-D-alanine (R01150, EC 6.3.2.4). Catalysed by D-alanine-D-alanine ligase: C2869_21095.
- trans,trans-Farnesyl diphosphate => di-trans,poly-cis-Undecaprenyl diphosphate. trans,trans-Farnesyl diphosphate + 8 Isopentenyl diphosphate <=> di-trans,poly-cis-Undecaprenyl diphosphate + 8 Diphosphate (R06447, EC 2.5.1.31). Catalysed by undecaprenyl diphosphate synthase: C2869_17750.
- di-trans,poly-cis-Undecaprenyl diphosphate => di-trans,poly-cis-Undecaprenyl phosphate. di-trans,poly-cis-Undecaprenyl diphosphate + H2O <=> di-trans,poly-cis-Undecaprenyl phosphate + Orthophosphate (R05627, EC 3.6.1.27). Catalysed by undecaprenyl-diphosphatase: C2869_10745; undecaprenyl-diphosphatase: C2869_09010.

Other genes on the map
- C2869_08620: penicillin-sensitive transpeptidase [K05366; EC 2.4.99.28, 3.4.16.4]
- mrcB (C2869_11655): penicillin-binding protein 1B [K05365; EC 2.4.99.28, 3.4.16.4]
- pbpC (C2869_13885): penicillin-binding protein 1C [K05367; EC 2.4.99.28]
- mrdA (C2869_18520): penicillin-binding protein 2 [K05515; EC 3.4.16.4]
- C2869_21135: peptidoglycan glycosyltransferase FtsI [K03587; EC 3.4.16.4]
- C2869_18495: D-alanyl-D-alanine carboxypeptidase [K07258; EC 3.4.16.4]
